Organism: Morchella conica CCBAS932. Proteins placed by automatic annotation (unreviewed entries).

Sub-pathway: AMP from adenine
Step 1 of 1: adenine phosphoribosyltransferase (EC 2.4.2.7). Genes: P167DRAFT_558095 (A0A3N4L7J9)
  AMP + diphosphate = 5-phospho-alpha-D-ribose 1-diphosphate + adenine [RHEA:16609]

Sub-pathway: AMP from adenosine
Step 1 of 1: adenosine kinase (EC 2.7.1.20). Genes: P167DRAFT_532419 (A0A3N4L0T2)
  adenosine + ATP = AMP + ADP + H(+) [RHEA:20824]

Pathway: AMP biosynthesis via salvage pathway (purine metabolism) in Morchella conica CCBAS932.
